Gut microbiome atlas model msp_0682: Galactose metabolism
Organism: uncultured Clostridiales bacterium RUG798 (metagenomic species pangenome msp_0682)
6 reactions.
The model file names no subsystems; reactions are grouped by the subsystem or pathway that their identifiers have in BiGG, VMH, KEGG or MetaCyc, so a group may be only a fragment of its pathway.

reaction | equation | compartment | EC | gene rule | PMID
UDPglucose 4-epimerase | UDP-glucose ⇌ UDP-galactose | cytosol | 5.1.3.2 | - | -
alpha-D-Glucoside glucohydrolase | H2O + Sucrose → D-Glucose + D-Fructose | cytosol | 3.2.1.20, 3.2.1.26, 3.2.1.48 | - | -
ATP:D-tagatose-6-phosphate 1-phosphotransferase | ATP + D-Tagatose 6-phosphate → ADP + D-Tagatose 1,6-biphosphate | cytosol | 2.7.1.11, 2.7.1.144, 2.7.1.145, 2.7.1.56 | - | -
ITP:D-Tagatose 6-phosphate 1-phosphotransferase | ITP + D-Tagatose 6-phosphate ⇌ IDP + D-Tagatose 1,6-biphosphate | cytosol | 2.7.1.11 | - | -
CTP:D-Tagatose 6-phosphate 1-phosphotransferase | CTP + D-Tagatose 6-phosphate → CDP + D-Tagatose 1,6-biphosphate | cytosol | 2.7.1.11 | - | -
UTP:D-Tagatose 6-phosphate 1-phosphotransferase | UTP + D-Tagatose 6-phosphate → UDP + D-Tagatose 1,6-biphosphate | cytosol | 2.7.1.11 | - | -